CTP biosynthesis via de novo pathway in Aureobasidium subglaciale EXF-2481

Class: Pyrimidine metabolism. Proteins placed by automatic annotation (unreviewed entries).

Sub-pathway: CTP from UDP
Step 2 of 2: CTP synthase (glutamine hydrolyzing) (EC 6.3.4.2). Genes: AUEXF2481DRAFT_46543 (A0A074YH23)
  UTP + L-glutamine + ATP + H2O = CTP + L-glutamate + ADP + phosphate + 2 H(+) [RHEA:26426]
